A KEGG organism pathway
Organism: Streptomyces akebiae (Prokaryotes > Bacteria > Actinomycetota > Streptomyces)
Projected from a reference pathway through KEGG orthologs, so not all of it need apply to this organism.

Reaction sequence 1:
(1) Pimeloyl-[acyl-carrier protein] => 8-Amino-7-oxononanoate. Pimeloyl-[acyl-carrier protein] + L-Alanine <=> 8-Amino-7-oxononanoate + Acyl-carrier protein + CO2 (R10124, EC 2.3.1.47). Catalysed by 8-amino-7-oxononanoate synthase: K1J60_38180.
(2) New starting compound: Pimeloyl-CoA => 8-Amino-7-oxononanoate. Pimeloyl-CoA + L-Alanine <=> 8-Amino-7-oxononanoate + CoA + CO2 (R03210, EC 2.3.1.47). Catalysed by 8-amino-7-oxononanoate synthase: K1J60_38180.
(3) 8-Amino-7-oxononanoate => 7,8-Diaminononanoate. S-Adenosyl-L-methionine + 8-Amino-7-oxononanoate <=> S-Adenosyl-4-methylthio-2-oxobutanoate + 7,8-Diaminononanoate (R03231, EC 2.6.1.62). Catalysed by adenosylmethionine---8-amino-7-oxononanoate aminotransferase: K1J60_38170.
(4) 7,8-Diaminononanoate => Dethiobiotin. ATP + 7,8-Diaminononanoate + CO2 <=> ADP + Orthophosphate + Dethiobiotin (R03182, EC 6.3.3.3). Catalysed by dethiobiotin synthetase: bioD (K1J60_38165).
(5) Dethiobiotin => Biotin. Dethiobiotin + Sulfur donor + 2 S-Adenosyl-L-methionine + 2 e- + 2 H+ <=> Biotin + 2 L-Methionine + 2 5'-Deoxyadenosine (R01078, EC 2.8.1.6). Catalysed by biotin synthase: bioB (K1J60_38175).

Further reactions:
  Malonyl-[acp] methyl ester => 3-Ketoglutaryl-[acp] methyl ester. Malonyl-[acp] methyl ester + Malonyl-[acyl-carrier protein] <=> 3-Ketoglutaryl-[acp] methyl ester + CO2 + Acyl-carrier protein (R10115, EC 2.3.1.179). Catalysed by 3-oxoacyl-[acyl-carrier-protein] synthase II: K1J60_14235, fabF (K1J60_31415), K1J60_34210.
  3-Ketoglutaryl-[acp] methyl ester => 3-Hydroxyglutaryl-[acp] methyl ester. 3-Ketoglutaryl-[acp] methyl ester + NADPH + H+ <=> 3-Hydroxyglutaryl-[acp] methyl ester + NADP+ (R10116, EC 1.1.1.100). Catalysed by 3-oxoacyl-[acyl-carrier protein] reductase: K1J60_08750, K1J60_08785, K1J60_08885, K1J60_12035, fabG (K1J60_34170), K1J60_34935, fabG (K1J60_35070), fabG (K1J60_37740), K1J60_39345, K1J60_44765.
  Glutaryl-[acp] methyl ester => 3-Ketopimeloyl-[acp] methyl ester. Glutaryl-[acp] methyl ester + Malonyl-[acyl-carrier protein] <=> 3-Ketopimeloyl-[acp] methyl ester + CO2 + Acyl-carrier protein (R10119, EC 2.3.1.179). Catalysed by 3-oxoacyl-[acyl-carrier-protein] synthase II: K1J60_14235, fabF, K1J60_34210.
  3-Ketopimeloyl-[acp] methyl ester => 3-Hydroxypimeloyl-[acp] methyl ester. 3-Ketopimeloyl-[acp] methyl ester + NADPH + H+ <=> 3-Hydroxypimeloyl-[acp] methyl ester + NADP+ (R10120, EC 1.1.1.100). Catalysed by 3-oxoacyl-[acyl-carrier protein] reductase: K1J60_08750, K1J60_08785, K1J60_08885, K1J60_12035, fabG, K1J60_34935, K1J60_39345, K1J60_44765.
  8-Amino-7-(carboxyamino)nonanoate => Dethiobiotin. 8-Amino-7-(carboxyamino)nonanoate + ATP <=> Dethiobiotin + ADP + Orthophosphate (R12934, EC 6.3.3.3). Catalysed by dethiobiotin synthetase: bioD.
  Biotin => Biotinyl-5'-AMP. ATP + Biotin <=> Diphosphate + Biotinyl-5'-AMP (R01074, EC 6.3.4.15). Catalysed by BirA family transcriptional regulator, biotin operon repressor / biotin---[acetyl-CoA-carboxylase] ligase: K1J60_16050.
  Biotinyl-5'-AMP => Holo-[carboxylase]. Biotinyl-5'-AMP + Apo-[carboxylase] <=> AMP + Holo-[carboxylase] (R05145, EC 6.3.4.15). Catalysed by BirA family transcriptional regulator, biotin operon repressor / biotin---[acetyl-CoA-carboxylase] ligase: K1J60_16050.

This pathway is Biotin metabolism - Streptomyces akebiae.
KEGG pathway sakb00780
Class: Metabolism > Metabolism of cofactors and vitamins

Biotin (vitamin H or vitamin B7) is the essential cofactor of biotin-dependent carboxylases, such as pyruvate carboxylase and acetyl-CoA carboxylase. Mammals cannot synthesize biotin, while in bacteria, fungi, and plants it is synthesized from pimelate thioester through different pathways. In E. coli and many organisms, pimelate thioester is derived from malonyl-ACP. The pathway starts with the methylation to malonyl-ACP methyl ester, followed by the fatty acid chain elongation cycle to form pimeloyl-ACP methyl ester, which is then demethylated to form pimeloyl-ACP. Pimeloyl-ACP is converted to biotin through the final four steps in the biotin bicyclic ring assembly, which are conserved among biotin-producing organisms. In B. subtilis, biotin is derived from pimeloyl-ACP formed by oxidative cleavage of long-chain acyl-ACPs. Some bacteria synthesize biotin from pimeloyl-CoA derived from pimelate. Biotin is covalently attached to biotin-dependent carboxylase by biotin protein ligase, also known as holocarboxylase synthase in mammals, to form an active holocarboxylase. After degradation of the biotinylated carboxylase into biocytin, it is further degraded by biotinidase to release free biotin, which is recycled in holocarboxylase synthesis. Biotin is catabolized by beta-oxidation of the valeric acid side chain or oxidation of sulfur in the heterocyclic ring.

Modules complete in this genome:
  Biotin biosynthesis, pimeloyl-ACP/CoA => biotin (M00123)
